Organism: Manihot esculenta
Source: MapMan bin assignment (MapMan store resource 540)

Subunit a (1):
- yp_009709929.1

Subunit 24kDa/FAd (1):
- LOC110628718 (probable ATP synthase 24 kDa subunit, mitochondrial)

Subunit b (1):
yp_009709922.1

Subunit c (2):
- manes.s091000
- yp_009709936.1

Subunit d (2):
LOC110625314, LOC110618638

Subunit e (3):
- LOC122723576 (uncharacterized LOC122723576)
- manes.s046300
- LOC110606590 (uncharacterized LOC110606590)

Subunit f (1):
- LOC110618316 (uncharacterized LOC110618316)

Subunit g (4):
- LOC110602945 (uncharacterized LOC110602945)
- LOC110603071 (uncharacterized LOC110603071)
- LOC110627180 (uncharacterized LOC110627180)
- LOC110611985 (uncharacterized LOC110611985)

Subunit A6L (1):
- yp_009709923.1

Subunit 6kDa/ATP6 (2):
- LOC110612952 (uncharacterized LOC110612952)
- manes.11g132700

MapMan bin: Cellular respiration > oxidative phosphorylation > ATP synthase complex > membrane MF0 subcomplex
Identifier: 2.4.6.1
Parent bin: Cellular respiration > oxidative phosphorylation > ATP synthase complex
Child terms with annotated genes: Cellular respiration > oxidative phosphorylation > ATP synthase complex > membrane MF0 subcomplex > subunit a (1); Cellular respiration > oxidative phosphorylation > ATP synthase complex > membrane MF0 subcomplex > subunit 24kDa/FAd (1); Cellular respiration > oxidative phosphorylation > ATP synthase complex > membrane MF0 subcomplex > subunit b (1); Cellular respiration > oxidative phosphorylation > ATP synthase complex > membrane MF0 subcomplex > subunit c (2); Cellular respiration > oxidative phosphorylation > ATP synthase complex > membrane MF0 subcomplex > subunit d (2); Cellular respiration > oxidative phosphorylation > ATP synthase complex > membrane MF0 subcomplex > subunit e (3); Cellular respiration > oxidative phosphorylation > ATP synthase complex > membrane MF0 subcomplex > subunit f (1); Cellular respiration > oxidative phosphorylation > ATP synthase complex > membrane MF0 subcomplex > subunit g (4); Cellular respiration > oxidative phosphorylation > ATP synthase complex > membrane MF0 subcomplex > subunit A6L (1); Cellular respiration > oxidative phosphorylation > ATP synthase complex > membrane MF0 subcomplex > subunit 6kDa/ATP6 (2)
